# Photosynthesis > photophosphorylation > photosystem I > PS-I complex > apoprotein component PsaA

Organism: Spirodela polyrhiza
Source: MapMan bin assignment (MapMan store resource 545)

Genes assigned to this bin (1):
- yp_004769630.1

Identifier: 1.1.4.2.1
Parent bin: Photosynthesis > photophosphorylation > photosystem I > PS-I complex
